phaeogem Pelvetia canaliculata: formaldehyde oxidation II (glutathione-dependent)
Organism: Pelvetia canaliculata
3 reactions and 5 genes.

- formaldehyde + glutathione => S-(hydroxymethyl)glutathione in the cytosol. S-(hydroxymethyl)glutathione synthase, no gene assigned.
- S-(hydroxymethyl)glutathione + NAD(P)+ => S-formylglutathione + NAD(P)H + H+ in the cytosol. S-(hydroxymethyl)glutathione dehydrogenase, encoded by (P_canaliculata_contig731_20868_1) or (P_canaliculata_contig2928_13281_1).
- S-formylglutathione + H2O => H+ + formate + glutathione in the cytosol. S-Formylglutathione hydrolase, encoded by (P_canaliculata_contig4044_15880_1) or (P_canaliculata_contig17090_8636_1) or (P_canaliculata_contig3857_15500_1) or (P_canaliculata_contig731_20868_1).